Organism: Dioscorea dumetorum
Source: MapMan bin assignment (PLAZA 5.0)

Component PIROGI (1):
DDU407G0264

Component NAP1 (2):
DDU693G0164, DDU822G0021

Component BRK1 (1):
DDU689G0304

Component (1):
DDU556G1052

Component ABIL (9):
DDU688G0008 DDU731G0002 DDU613G0186 DDU753G0025 DDU518G0047 DDU731G0010 DDU345G0030 DDU613G0689 DDU231G0004

MapMan bin: Cytoskeleton organisation > microfilament network > actin polymerisation > SCAR/WAVE ARP2/3-activating complex
Identifier: 20.2.2.2
Parent bin: Cytoskeleton organisation > microfilament network > actin polymerisation
Child terms with annotated genes: Cytoskeleton organisation > microfilament network > actin polymerisation > SCAR/WAVE ARP2/3-activating complex > component PIROGI (1); Cytoskeleton organisation > microfilament network > actin polymerisation > SCAR/WAVE ARP2/3-activating complex > component NAP1 (2); Cytoskeleton organisation > microfilament network > actin polymerisation > SCAR/WAVE ARP2/3-activating complex > component BRK1 (1); Cytoskeleton organisation > microfilament network > actin polymerisation > SCAR/WAVE ARP2/3-activating complex > component SCAR (1); Cytoskeleton organisation > microfilament network > actin polymerisation > SCAR/WAVE ARP2/3-activating complex > component ABIL (9)
